Alginate biosynthesis in Lentimicrobium saccharophilum

Class: Glycan biosynthesis. Proteins placed by automatic annotation (unreviewed entries).

Other members. Genes: TBC1_11458 (A0A0S7BZV6), TBC1_11324 (A0A0S7C0A0)
